Organism: Schizosaccharomyces pombe

Inferred computationally, by protein orthology, from the curated human pathway; names of forms and residue numbers follow that pathway's proteins.

Steps in order:

Step 1. Ribosomal scanning
Equation: ATP + 48S complex -> ADP + Pi + 48S complex
Takes place in: cytosol
Enzyme or catalyst: eIF1, translation initiation factor activity
Activators (+): ATP
Where:
  48S complex = complex of eIF4F, sce3(1-611), sce3(2-248), Ghost homologue of mRNA, 43S complex
  eIF4F = complex of tif471, tif452, eIF4A subunits complex
  eIF4A subunits complex = complex of EIF4A1 (tif1), EIF4A2 (tif1)
  43S complex = complex of eIF3 subunits complex, ternary complex, 40S ribosomal complex, tif11
  eIF3 subunits complex = complex of Ghost homologue of EIF3L, tif35, EIF3B (SPAC25G10.08), int6, EIF3J (SPAC3A12.13c), tif32, nip1, EIF3M, Ghost homologue of EIF3K, moe1, EIF3F, EIF3H, sum1
  ternary complex = complex of eIF2:GTP, Met-tRNAi
  eIF2:GTP = complex of EIF2S1:EIF2S2:EIF2S3, GTP
  EIF2S1:EIF2S2:EIF2S3 = complex of EIF2S3 (tif213), tif211, tif212
  40S ribosomal complex = complex of rps1002, Homologues of RPS15, Homologues of RPS5, Homologues of RPS16, RPS4X,RPS4Y1,RPS4Y2, RPS3, RPS27, rps2501, RPS20, Homologues of RPS24, rps101, rps802, Ghost homologue of 18S rRNA, rps1201, Ghost homologue of RPS27A(77-156), Homologues of RPS15A, rps2602, RPS2(1-293), rps602, Homologues of RPS18, RPS13, Ghost homologue of FAU, Homologues of RPS14, rps1901, RPS29, Homologues of RPS17, RPS7, Homologues of RPS23, Homologues of RPS11, rps001, RPS21, Homologues of RPS28, rps901
  Homologues of RPS15 = any of rps1501, rps1502
  Homologues of RPS5 = any of RPS5, rps502
  Homologues of RPS16 = any of rps1601, rps1602
  RPS4X,RPS4Y1,RPS4Y2 = any of Homologues of RPS4X, Homologues of RPS4Y1
  Homologues of RPS4X = any of rps401(2-263), rps402(2-263)
  Homologues of RPS4Y1 = any of rps401(1-263), rps403, rps402(1-263)
  Homologues of RPS24 = any of rps2401, rps2402
  Homologues of RPS15A = any of rps2201, rps2202
  Homologues of RPS18 = any of rps1801, rps1802
  Homologues of RPS14 = any of rps1401, rps1402
  Homologues of RPS17 = any of rps1701, rps1702
  Homologues of RPS23 = any of RPS23, rps2302
  Homologues of RPS11 = any of rps1101, rps1102
  Homologues of RPS28 = any of rps2801, rps2802
References, PMID: 641056, 8943342, 7000367, 9045610, 592399, 10364207
Follows, from another pathway: Formation of translation initiation complexes containing mRNA that does not circularize
Followed by: step 2

Step 2. Start codon recognition
Equation: EIF2S1:EIF2S2:EIF2S3 + eIF1 + EIF5 (tif5) + 48S complex + tif11 -> EIF2S1:EIF2S2:EIF2S3 + eIF1 + EIF5 (tif5) + 48S complex + tif11
Takes place in: cytosol
Enzyme or catalyst: eIF1, translation initiation factor activity
References, PMID: 9732867
Leads on, in another pathway, to: eIF2:GTP is hydrolyzed, eIFs are released

Members (63): SPAC25G10.08, SPAC3A12.13c, eif3f, eif3h, eif3m, int6, moe1, nip1, rps001, rps1002, rps101, rps1101, rps1102, rps1201, rps13, rps1401, rps1402, rps1501, rps1502, rps1601, rps1602, rps1701, rps1702, rps1801, rps1802, rps1901, rps2, rps20, rps21, rps2201, rps2202, rps23, rps2302, rps2401, rps2402, rps2501, rps2602, rps27, rps2801, rps2802, rps29, rps3, rps401, rps402, rps403, rps5, rps502, rps602, rps7, rps802, rps901, sce3, sum1, tif1, tif11, tif211, tif212, tif213, tif32, tif35, tif452, tif471, tif5

Pathway: Ribosomal scanning and start codon recognition
Reactome R-SPO-72702

Parent pathway: Cap-dependent Translation Initiation

References, PMID: 641056, 9732867, 7000367, 592399